Subunit: GJD4
Organism: Homo sapiens

Predicted complexes listed under this subunit:
1. ZNF708, GJD4 [hu.MAP3]
2. ZNF708, ZNF543, GJD4 [hu.MAP3]